A KEGG organism pathway
Organism: Ralstonia insidiosa (Prokaryotes > Bacteria > Betaproteobacteria > Ralstonia)
Derived from the reference map by orthology, which does not show that the pathway is active here.

Reaction sequence 1
1. D-Ribulose 5-phosphate <=> D-Arabinose 5-phosphate. D-Arabinose 5-phosphate <=> D-Ribulose 5-phosphate (R01530, EC 5.3.1.13). Catalysed by arabinose-5-phosphate isomerase: ACS15_0379.
2. D-Arabinose 5-phosphate => 3-Deoxy-D-manno-octulosonate 8-phosphate. 3-Deoxy-D-manno-octulosonate 8-phosphate + Orthophosphate <=> Phosphoenolpyruvate + D-Arabinose 5-phosphate + H2O (R03254, EC 2.5.1.55). Catalysed by 2-dehydro-3-deoxyphosphooctonate aldolase (KDO 8-P synthase): kdsA (ACS15_2274).
3. 3-Deoxy-D-manno-octulosonate 8-phosphate => 3-Deoxy-D-manno-octulosonate. 3-Deoxy-D-manno-octulosonate 8-phosphate + H2O <=> 3-Deoxy-D-manno-octulosonate + Orthophosphate (R03350, EC 3.1.3.45). Catalysed by 3-deoxy-D-manno-octulosonate 8-phosphate phosphatase (KDO 8-P phosphatase): ACS15_0378.
4. 3-Deoxy-D-manno-octulosonate => CMP-3-deoxy-D-manno-octulosonate. CTP + 3-Deoxy-D-manno-octulosonate <=> Diphosphate + CMP-3-deoxy-D-manno-octulosonate (R03351, EC 2.7.7.38). Catalysed by 3-deoxy-manno-octulosonate cytidylyltransferase (CMP-KDO synthetase): kdsB (ACS15_2831).

Reaction sequence 2
1. D-Glucose 1-phosphate => dTDP-glucose. dTTP + D-Glucose 1-phosphate <=> Diphosphate + dTDP-glucose (R02328, EC 2.7.7.24). Catalysed by glucose-1-phosphate thymidylyltransferase: rfbA (ACS15_0753).
2. dTDP-glucose => dTDP-4-oxo-6-deoxy-D-glucose. dTDP-glucose <=> dTDP-4-oxo-6-deoxy-D-glucose + H2O (R06513, EC 4.2.1.46). Catalysed by dTDP-glucose 4,6-dehydratase: rfbB (ACS15_0751).
3. dTDP-4-oxo-6-deoxy-D-glucose <=> dTDP-4-dehydro-beta-L-rhamnose (R06514, EC 5.1.3.13). Catalysed by dTDP-4-dehydrorhamnose 3,5-epimerase: rfbC (ACS15_5103).
4. dTDP-4-dehydro-beta-L-rhamnose => dTDP-L-rhamnose. dTDP-L-rhamnose + NADP+ <=> dTDP-4-dehydro-beta-L-rhamnose + NADPH + H+ (R02777, EC 1.1.1.133). Catalysed by dTDP-4-dehydrorhamnose reductase: rfbD (ACS15_0752).

Reaction sequence 3
1. GDP-mannose => GDP-4-dehydro-6-deoxy-D-mannose. GDP-mannose <=> GDP-4-dehydro-6-deoxy-D-mannose + H2O (R00888, EC 4.2.1.47). Catalysed by GDPmannose 4,6-dehydratase: gmd (ACS15_2521).
2. GDP-4-dehydro-6-deoxy-D-mannose => GDP-6-deoxy-D-talose. GDP-6-deoxy-D-talose + NAD+ <=> GDP-4-dehydro-6-deoxy-D-mannose + NADH + H+ (R03396, EC 1.1.1.135). Catalysed by GDP-6-deoxy-D-talose 4-dehydrogenase: ACS15_2522. Alternatively: GDP-6-deoxy-D-talose + NADP+ <=> GDP-4-dehydro-6-deoxy-D-mannose + NADPH + H+ (R03398, EC 1.1.1.135). Catalysed by GDP-6-deoxy-D-talose 4-dehydrogenase: ACS15_2522.

Reaction sequence 4 (genes listed for only part of it)
1. Sedoheptulose 7-phosphate => D-glycero-beta-D-manno-Heptose 7-phosphate. Reaction R05645. No gene is listed for this step.
2. D-glycero-beta-D-manno-Heptose 7-phosphate => D-glycero-beta-D-manno-Heptose 1,7-bisphosphate. ATP + D-glycero-beta-D-manno-Heptose 7-phosphate <=> ADP + D-glycero-beta-D-manno-Heptose 1,7-bisphosphate (R05646, EC 2.7.1.167). Catalysed by D-glycero-beta-D-manno-heptose-7-phosphate kinase: ACS15_2494.
3. D-glycero-beta-D-manno-Heptose 1,7-bisphosphate => D-glycero-beta-D-manno-Heptose 1-phosphate. D-glycero-beta-D-manno-Heptose 1,7-bisphosphate + H2O <=> D-glycero-beta-D-manno-Heptose 1-phosphate + Orthophosphate (R05647, EC 3.1.3.82). Catalysed by D-glycero-D-manno-heptose 1,7-bisphosphate phosphatase: ACS15_0533.
4. D-glycero-beta-D-manno-Heptose 1-phosphate => ADP-D-glycero-beta-D-manno-heptose. ATP + D-glycero-beta-D-manno-Heptose 1-phosphate <=> Diphosphate + ADP-D-glycero-beta-D-manno-heptose (R05644, EC 2.7.7.70). Catalysed by D-glycero-beta-D-manno-heptose 1-phosphate adenylyltransferase: ACS15_0236.
5. ADP-D-glycero-beta-D-manno-heptose <=> ADP-L-glycero-beta-D-manno-heptose (R05176, EC 5.1.3.20). Catalysed by ADP-L-glycero-D-manno-heptose 6-epimerase: rfaD (ACS15_2493).

Reaction sequence 5 (genes listed for only part of it)
1. D-Glucose 1-phosphate <=> CDP-glucose. CTP + D-Glucose 1-phosphate <=> Diphosphate + CDP-glucose (R00956, EC 2.7.7.33). Catalysed by glucose-1-phosphate cytidylyltransferase: rfbF (ACS15_5101).
2. CDP-glucose => CDP-4-dehydro-6-deoxy-D-glucose. CDP-glucose <=> CDP-4-dehydro-6-deoxy-D-glucose + H2O (R02426, EC 4.2.1.45). Catalysed by CDP-glucose 4,6-dehydratase: rfbG (ACS15_5102).
3. CDP-4-dehydro-6-deoxy-D-glucose => CDP-4-dehydro-3,6-dideoxy-D-glucose. CDP-4-dehydro-3,6-dideoxy-D-glucose + NAD+ + H2O <=> CDP-4-dehydro-6-deoxy-D-glucose + NADH + H+ (R03391, EC 1.17.1.1). Catalysed by CDP-4-dehydro-6-deoxyglucose reductase, E3: ACS15_2689. Alternatively: CDP-4-dehydro-3,6-dideoxy-D-glucose + NADP+ + H2O <=> CDP-4-dehydro-6-deoxy-D-glucose + NADPH + H+ (R03392, EC 1.17.1.1). Catalysed by CDP-4-dehydro-6-deoxyglucose reductase, E3: ACS15_2689.
4. CDP-4-dehydro-3,6-dideoxy-D-glucose => CDP-abequose. Reaction R08711. No gene is listed for this step.

Reaction sequence 6 (genes listed for only part of it)
1. UDP-glucose => UDP-glucuronate. UDP-glucose + H2O + 2 NAD+ <=> UDP-glucuronate + 2 NADH + 2 H+ (R00286, EC 1.1.1.22). Catalysed by UDPglucose 6-dehydrogenase: ACS15_2495.
2. UDP-glucuronate => UDP-L-Ara4O. Reaction R07658. No gene is listed for this step.
3. UDP-L-Ara4O => UDP-L-Ara4N. Reaction R07659. No gene is listed for this step.
4. UDP-L-Ara4N => UDP-L-Ara4FN. Reaction R07660. No gene is listed for this step.
5. UDP-L-Ara4FN => Undecaprenyl phosphate alpha-L-Ara4FN. UDP-L-Ara4FN + di-trans,poly-cis-Undecaprenyl phosphate <=> Undecaprenyl phosphate alpha-L-Ara4FN + UDP (R07661, EC 2.4.2.53). Catalysed by undecaprenyl-phosphate 4-deoxy-4-formamido-L-arabinose transferase: ACS15_2047.
6. Undecaprenyl phosphate alpha-L-Ara4FN => Undecaprenyl phosphate alpha-L-Ara4N. Undecaprenyl phosphate alpha-L-Ara4FN + H2O <=> Undecaprenyl phosphate alpha-L-Ara4N + Formate (R07662, EC 3.5.1.-). Catalysed by undecaprenyl phosphate-alpha-L-ara4FN deformylase: ACS15_2050.

Reaction sequence 7 (genes listed for only part of it)
1. UDP-N-acetyl-alpha-D-glucosamine => UDP-N-acetyl-2-amino-2-deoxy-D-glucuronate. UDP-N-acetyl-alpha-D-glucosamine + 2 NAD+ + H2O <=> UDP-N-acetyl-2-amino-2-deoxy-D-glucuronate + 2 NADH + 2 H+ (R00421, EC 1.1.1.136). Catalysed by UDP-N-acetyl-D-glucosamine/UDP-N-acetyl-D-galactosamine dehydrogenase: ACS15_3593, ACS15_5507.
2. UDP-N-acetyl-2-amino-2-deoxy-D-glucuronate <=> UDP-N-acetyl-D-galactosaminuronic acid. Reaction R08706. No gene is listed for this step.
3. From the substrate of step 1: UDP-N-acetyl-alpha-D-glucosamine => UDP-N-acetyl-D-galactosamine. Reaction R00418. No gene is listed for this step.
4. UDP-N-acetyl-D-galactosamine => UDP-N-acetyl-D-galactosaminuronic acid. UDP-N-acetyl-D-galactosamine + 2 NAD+ + H2O <=> UDP-N-acetyl-D-galactosaminuronic acid + 2 NADH + 2 H+ (R06894, EC 1.1.1.-). Catalysed by UDP-N-acetyl-D-glucosamine/UDP-N-acetyl-D-galactosamine dehydrogenase: ACS15_3593, ACS15_5507.

Further reactions
UDP-N-acetyl-alpha-D-glucosamine => UDP-2-acetamido-2,6-dideoxy-beta-L-arabino-hexos-4-ulose. UDP-N-acetyl-alpha-D-glucosamine <=> UDP-2-acetamido-2,6-dideoxy-beta-L-arabino-hexos-4-ulose + H2O (R09697, EC 4.2.1.115). Catalysed by UDP-N-acetylglucosamine 4,6-dehydratase: capD (ACS15_0764).
D-glycero-alpha-D-manno-Heptose 1,7-bisphosphate => D-glycero-alpha-D-manno-Heptose 1-phosphate. D-glycero-alpha-D-manno-Heptose 1,7-bisphosphate + H2O <=> D-glycero-alpha-D-manno-Heptose 1-phosphate + Orthophosphate (R09771, EC 3.1.3.83). Catalysed by D-glycero-D-manno-heptose 1,7-bisphosphate phosphatase: ACS15_0533.
UDP-N-acetyl-alpha-D-glucosamine <=> UDP-N-acetyl-D-mannosamine (R00420, EC 5.1.3.14). Catalysed by UDP-N-acetylglucosamine 2-epimerase (non-hydrolysing): ACS15_4150, ACS15_4961.
D-Mannose 1-phosphate <=> GDP-mannose. GTP + D-Mannose 1-phosphate <=> Diphosphate + GDP-mannose (R00885, EC 2.7.7.13). Catalysed by mannose-1-phosphate guanylyltransferase / mannose-6-phosphate isomerase: ACS15_2513.
D-Glucose 1-phosphate <=> UDP-glucose. UTP + D-Glucose 1-phosphate <=> Diphosphate + UDP-glucose (R00289, EC 2.7.7.9). Catalysed by UTP--glucose-1-phosphate uridylyltransferase: ACS15_0931, ACS15_5462.
N-Acetyl-alpha-D-glucosamine 1-phosphate => UDP-N-acetyl-alpha-D-glucosamine. UTP + N-Acetyl-alpha-D-glucosamine 1-phosphate <=> Diphosphate + UDP-N-acetyl-alpha-D-glucosamine (R00416, EC 2.7.7.23). Catalysed by bifunctional UDP-N-acetylglucosamine pyrophosphorylase / glucosamine-1-phosphate N-acetyltransferase: glmU (ACS15_0086).

Name of this pathway: O-Antigen nucleotide sugar biosynthesis - Ralstonia insidiosa
KEGG pathway rin00541
Class: Metabolism > Glycan biosynthesis and metabolism

Modules complete in this genome
CMP-KDO biosynthesis, ribulose-5P => CMP-KDO (M00063)
dTDP-L-Rha biosynthesis, Glc-1P => dTDP-L-Rha (M00793)
GDP-6-deoxy-Tal biosynthesis, GDP-Man => GDP-6-deoxy-Tal (M01019)
